UMP biosynthesis via de novo pathway in Zoogloea dura

Class: Pyrimidine metabolism. Proteins placed by automatic annotation (unreviewed entries).

Sub-pathway: (S)-dihydroorotate from bicarbonate
Step 1 of 3: carbamoyl-phosphate synthase (glutamine-hydrolyzing) (EC 6.3.5.5); glutaminase (EC 3.5.1.2). Genes: carA (HHL15_06965, A0A848G353)
  hydrogencarbonate + L-glutamine + 2 ATP + H2O = carbamoyl phosphate + L-glutamate + 2 ADP + phosphate + 2 H(+) [RHEA:18633]
  L-glutamine + H2O = L-glutamate + NH4(+) [RHEA:15889]
Step 1 of 3: carbamoyl-phosphate synthase (glutamine-hydrolyzing) (EC 6.3.5.5); carbamoyl-phosphate synthase (ammonia) (EC 6.3.4.16). Genes: carB (HHL15_06960, A0A848G3A1)
  hydrogencarbonate + L-glutamine + 2 ATP + H2O = carbamoyl phosphate + L-glutamate + 2 ADP + phosphate + 2 H(+) [RHEA:18633]
  hydrogencarbonate + NH4(+) + 2 ATP = carbamoyl phosphate + 2 ADP + phosphate + 2 H(+) [RHEA:18029]
Step 2 of 3: aspartate carbamoyltransferase (EC 2.1.3.2). Genes: pyrB (HHL15_07530, A0A848G341)
  carbamoyl phosphate + L-aspartate = N-carbamoyl-L-aspartate + phosphate + H(+) [RHEA:20013]
Step 3 of 3: dihydroorotase (EC 3.5.2.3). Genes: pyrC (HHL15_23855, A0A848GBV4)
  (S)-dihydroorotate + H2O = N-carbamoyl-L-aspartate + H(+) [RHEA:24296]

Sub-pathway: orotate from (S)-dihydroorotate (quinone route)
Step 1 of 1: dihydroorotate dehydrogenase (quinone) (EC 1.3.5.2). Genes: pyrD (HHL15_07680, A0A848G367)
  (S)-dihydroorotate + a quinone = orotate + a quinol [RHEA:30187]

Sub-pathway: UMP from orotate
Step 1 of 2: orotate phosphoribosyltransferase (EC 2.4.2.10). Genes: pyrE (HHL15_05300, A0A848G263)
  orotidine 5'-phosphate + diphosphate = orotate + 5-phospho-alpha-D-ribose 1-diphosphate [RHEA:10380]
Step 2 of 2: orotidine-5'-phosphate decarboxylase (EC 4.1.1.23). Genes: pyrF (HHL15_14955, A0A848GC27)
  orotidine 5'-phosphate + H(+) = UMP + CO2 [RHEA:11596]

Not placed at a step:
Other members. Genes: HHL15_19675 (A0A848G9P0)
